Complex: Predicted complex ARHGEF39-CACNG5-CISD3-ZNF142 and others
Organism: Homo sapiens
Complex Portal accession: CPX-11901

Components:
1. CISD3 (CDGSH iron-sulfur domain-containing protein 3, mitochondrial, UniProt P0C7P0)
2. ZNF142 (Zinc finger protein 142, UniProt P52746)
3. ARHGEF39 (Rho guanine nucleotide exchange factor 39, UniProt Q8N4T4)
4. ZNF775 (Zinc finger protein 775, UniProt Q96BV0)
5. CACNG5 (Voltage-dependent calcium channel gamma-5 subunit, UniProt Q9UF02)

hu.MAP: huMAP3_08846.1
Evidence: machine learning method evidence used in automatic assertion (ECO:0008004)